Organism: Miscanthus sinensis
Source: MapMan bin assignment (PLAZA 5.0)

Genes assigned to this bin (3):
- Misin05G229200
- Misin06G202500
- Misin17G247500

MapMan bin: Vesicle trafficking > endocytic trafficking > ESCRT-mediated sorting > ESCRT-II complex > component VPS25
Identifier: 22.4.1.2.2
Parent bin: Vesicle trafficking > endocytic trafficking > ESCRT-mediated sorting > ESCRT-II complex
